Glycolysis in Thermomonas haemolytica

Class: Carbohydrate degradation. Proteins placed by automatic annotation (unreviewed entries).

Sub-pathway: D-glyceraldehyde 3-phosphate and glycerone phosphate from D-glucose
Step 2 of 4: glucose-6-phosphate isomerase (EC 5.3.1.9). Genes: pgi (EDC34_104121, A0A4R3N6M4)
  alpha-D-glucose 6-phosphate = beta-D-fructose 6-phosphate [RHEA:11816]
Step 3 of 4: diphosphate--fructose-6-phosphate 1-phosphotransferase (EC 2.7.1.90). Genes: pfp (EDC34_108111, A0A4R3N1E7)
  beta-D-fructose 6-phosphate + diphosphate = beta-D-fructose 1,6-bisphosphate + phosphate + H(+) [RHEA:13613]
Step 4 of 4: fructose-bisphosphate aldolase (EC 4.1.2.13). Genes: EDC34_10525 (A0A4R3N5R7)
  beta-D-fructose 1,6-bisphosphate = D-glyceraldehyde 3-phosphate + dihydroxyacetone phosphate [RHEA:14729]

Sub-pathway: D-glyceraldehyde 3-phosphate from glycerone phosphate
Step 1 of 1: triose-phosphate isomerase (EC 5.3.1.1). Genes: tpiA (EDC34_11080, A0A4R3MZI1)
  D-glyceraldehyde 3-phosphate = dihydroxyacetone phosphate [RHEA:18585]

Sub-pathway: pyruvate from D-glyceraldehyde 3-phosphate
Step 2 of 5: phosphoglycerate kinase (EC 2.7.2.3). Genes: pgk (EDC34_10521, A0A4V2V227)
  (2R)-3-phosphoglycerate + ATP = (2R)-3-phospho-glyceroyl phosphate + ADP [RHEA:14801]
Step 3 of 5: phosphoglycerate mutase (2,3-diphosphoglycerate-dependent) (EC 5.4.2.11); phosphoglycerate mutase (2,3-diphosphoglycerate-independent) (EC 5.4.2.12). Genes: gpmI (EDC34_1134, A0A4R3MV66)
  (2R)-2-phosphoglycerate = (2R)-3-phosphoglycerate [RHEA:15901]
Step 4 of 5: phosphopyruvate hydratase (EC 4.2.1.11). Genes: eno (EDC34_101546, A0A4R3N9Y9)
  (2R)-2-phosphoglycerate = phosphoenolpyruvate + H2O [RHEA:10164]
Step 5 of 5: pyruvate kinase (EC 2.7.1.40). Genes: EDC34_10524 (A0A4R3N3D2)
  pyruvate + ATP = phosphoenolpyruvate + ADP + H(+) [RHEA:18157]
